Organism: Propioniferax innocua. Proteins placed by automatic annotation (unreviewed entries).

Sub-pathway: CoA from (R)-pantothenate
Step 1 of 5: pantothenate kinase (EC 2.7.1.33). Genes: coaA (FB460_1018, A0A542ZSB6)
  (R)-pantothenate + ATP = (R)-4'-phosphopantothenate + ADP + H(+) [RHEA:16373]
Step 3 of 5: phosphopantothenoylcysteine decarboxylase (EC 4.1.1.36); phosphopantothenate--cysteine ligase (CTP) (EC 6.3.2.5). Genes: coaBC (FB460_0081, A0A542ZQ21)
  N-[(R)-4-phosphopantothenoyl]-L-cysteine + H(+) = (R)-4'-phosphopantetheine + CO2 [RHEA:16793]
  (R)-4'-phosphopantothenate + L-cysteine + CTP = N-[(R)-4-phosphopantothenoyl]-L-cysteine + CMP + diphosphate + H(+) [RHEA:19397]
Step 5 of 5: dephospho-CoA kinase (EC 2.7.1.24). Genes: coaE (FB460_2505, A0A542Z8E0)
  3'-dephospho-CoA + ATP = ADP + CoA + H(+) [RHEA:18245]

Pathway: coenzyme A biosynthesis (cofactor biosynthesis) in Propioniferax innocua.
